EMBL GEMs Microvirga vignae BR3299: 4 hydroxyphenylacetate catabolism
Organism: Microvirga vignae BR3299
7 reactions and 6 genes.
The model file names no subsystems; reactions are grouped by the subsystem or pathway that their identifiers have in BiGG, VMH, KEGG or MetaCyc, so a group may be only a fragment of its pathway.

reaction | equation | compartment | EC | gene rule | PMID
4 hydroxyphenylacetate 3 monooxygenase FADH2 | FADH2 + O2 + 4-Hydroxyphenylacetate → FAD + H2O + 3-4-Dihydroxyphenylacetate | cytosol | 1.14.14.9 | WP_047189731.1 | -
3 4 dihydroxyphenylacetate 2 3 dioxygenase | O2 + 3-4-Dihydroxyphenylacetate → H+ + 2-Hydroxy-5-carboxymethylmuconate-Semialdehyde | cytosol | 1.13.11.15 | - | -
4 carboxy 2 hydroxymuconate 6 semialdehyde dehydrogenase | H2O + NAD+ + 2-Hydroxy-5-carboxymethylmuconate-Semialdehyde → 2 H+ + NADH + 5-Carboxymethyl-2-hydroxymuconate | cytosol | 1.2.1.60 | WP_047191790.1 | -
4 hydroxyphenylacetate 3 monooxygenase nadh | H+ + NADH + O2 + 4-Hydroxyphenylacetate → H2O + NAD+ + 3-4-Dihydroxyphenylacetate | cytosol | 1.14.14.9 | WP_047189731.1 or WP_052954726.1 | -
5 carboxy 2 oxohept 3 enedioate decarboxylation | H+ + 5-Carboxy-2-oxohept-3-enedioate → CO2 + 2-Hydroxyhepta-2-4-dienedioate | cytosol | - | WP_047189849.1 | -
2hh24dd hydratase | H2O + 2-Hydroxyhepta-2-4-dienedioate → 4-Hydroxy-2-ketopimelate | cytosol | - | - | -
4h2kpi Lyase | 4-Hydroxy-2-ketopimelate → Pyruvate + Succinic semialdehyde | cytosol | 4.1.2.52 | WP_047187384.1 or WP_047191259.1 | -

Genes: WP_047187384.1, WP_047191259.1, WP_047189731.1, WP_047191790.1, WP_052954726.1, WP_047189849.1